Pathway: Pyruvate metabolism - Methanoculleus bourgensis MAB1
KEGG pathway mema00620
Organism: Methanoculleus bourgensis MAB1 (Prokaryotes > Archaea > Methanobacteriota > Methanoculleus)
Projected from a reference pathway through KEGG orthologs, so not all of it need apply to this organism.
Class: Metabolism > Carbohydrate metabolism

CAM (Crassulacean acid metabolism), dark (module M00168, complete in this genome):
1. Phosphoenolpyruvate + CO2 => Oxaloacetate. Orthophosphate + Oxaloacetate <=> H2O + Phosphoenolpyruvate + CO2 (R00345, EC 4.1.1.31). Catalysed by phosphoenolpyruvate carboxylase: ppcA (MMAB1_1867).
2. Oxaloacetate <=> (S)-Malate. (S)-Malate + NAD+ <=> Oxaloacetate + NADH + H+ (R00342, EC 1.1.1.37). Catalysed by malate dehydrogenase: mdhA (MMAB1_1116), mdh (MMAB1_3447).

Further reactions:
- Pyruvate <=> Acetyl-CoA. 2 Reduced ferredoxin + Acetyl-CoA + CO2 + 2 H+ <=> 2 Oxidized ferredoxin + Pyruvate + CoA (R01196, EC 1.2.7.1, 1.2.7.11). Catalysed by pyruvate ferredoxin oxidoreductase alpha subunit: porA (MMAB1_0890), MMAB1_1696; pyruvate ferredoxin oxidoreductase beta subunit: porB (MMAB1_0889); pyruvate ferredoxin oxidoreductase delta subunit: porD (MMAB1_0891), porD (MMAB1_1700); pyruvate ferredoxin oxidoreductase gamma subunit: MMAB1_0893, porC (MMAB1_1699); 2-oxoglutarate/2-oxoacid ferredoxin oxidoreductase subunit alpha: MMAB1_0296, korA (MMAB1_1169); 2-oxoglutarate/2-oxoacid ferredoxin oxidoreductase subunit beta: MMAB1_0295, korB (MMAB1_1168).
- Enzyme N6-(dihydrolipoyl)lysine <=> Enzyme N6-(lipoyl)lysine. Enzyme N6-(dihydrolipoyl)lysine + NAD+ <=> Enzyme N6-(lipoyl)lysine + NADH + H+ (R07618, EC 1.8.1.4). Catalysed by dihydrolipoyl dehydrogenase: MMAB1_0563.
- Pyruvate <=> Phosphoenolpyruvate. ATP + Pyruvate + H2O <=> AMP + Phosphoenolpyruvate + Orthophosphate (R00199, EC 2.7.9.2). Catalysed by pyruvate, water dikinase: ppsA (MMAB1_0677), pps (MMAB1_2880).
- Acetyl phosphate => Acetate. Acetyl phosphate + H2O <=> Acetate + Orthophosphate (R00317, EC 3.6.1.7). Catalysed by acylphosphatase: acyP (MMAB1_1445), MMAB1_2962.
- Acetate <=> Acetyl adenylate. ATP + Acetate <=> Diphosphate + Acetyl adenylate (R00316, EC 6.2.1.1). Catalysed by acetyl-CoA synthetase: MMAB1_1301, acsA (MMAB1_1666), Acsm (MMAB1_2905).
- Acetyl adenylate <=> Acetyl-CoA. Acetyl adenylate + CoA <=> AMP + Acetyl-CoA (R00236, EC 6.2.1.1). Catalysed by acetyl-CoA synthetase: MMAB1_1301, acsA, Acsm.
- Acetyl-CoA => Acetoacetyl-CoA. 2 Acetyl-CoA <=> CoA + Acetoacetyl-CoA (R00238, EC 2.3.1.9). Catalysed by acetyl-CoA C-acetyltransferase: MMAB1_3361.
- Acetyl-CoA => (R)-2-Hydroxybutane-1,2,4-tricarboxylate. Acetyl-CoA + H2O + 2-Oxoglutarate <=> (R)-2-Hydroxybutane-1,2,4-tricarboxylate + CoA (R00271, EC 2.3.3.14). Catalysed by methanogen homocitrate synthase: aksA (MMAB1_2210).
- Pyruvate => Oxaloacetate. ATP + Pyruvate + HCO3- <=> ADP + Orthophosphate + Oxaloacetate (R00344, EC 6.4.1.1). Catalysed by pyruvate carboxylase subunit A: accC (MMAB1_2527); pyruvate carboxylase subunit B: pycB (MMAB1_2526).
- Acetyl-CoA => alpha-Isopropylmalate. alpha-Isopropylmalate + CoA <=> Acetyl-CoA + 3-Methyl-2-oxobutanoic acid + H2O (R01213, EC 2.3.3.13). Catalysed by 2-isopropylmalate synthase: leuA (MMAB1_1000).
- (R)-Lactate <=> Pyruvate. (R)-Lactate + NAD+ <=> Pyruvate + NADH + H+ (R00704, EC 1.1.1.28). Catalysed by D-lactate dehydrogenase: MMAB1_2882.
- (S)-Malate <=> Fumarate. (S)-Malate <=> Fumarate + H2O (R01082, EC 4.2.1.2). Catalysed by fumarate hydratase subunit alpha: MMAB1_1173; fumarate hydratase subunit beta: MMAB1_1172.
- (R)-S-Lactoylglutathione => (R)-Lactate. (R)-S-Lactoylglutathione + H2O <=> Glutathione + (R)-Lactate (R01736, EC 3.1.2.6). Catalysed by hydroxyacylglutathione hydrolase: MMAB1_1906.

Modules complete in this genome:
- CAM (Crassulacean acid metabolism), dark (M00168)
- Pyruvate oxidation, pyruvate => acetyl-CoA (M00307)
